Protein lipoylation via exogenous pathway in Algoriella xinjiangensis

Class: Protein modification. Proteins placed by automatic annotation (unreviewed entries).

Sub-pathway: protein N(6)-(lipoyl)lysine from lipoate
Step 1 of 2: lipoate--protein ligase (EC 6.3.1.20). Genes: SAMN05421738_101112 (A0A1I4S9B9)
  L-lysyl-[lipoyl-carrier protein] + (R)-lipoate + ATP = N(6)-[(R)-lipoyl]-L-lysyl-[lipoyl-carrier protein] + AMP + diphosphate + H(+) [RHEA:49288]
